Target: Zfhx2
Organism: Mus musculus (translated from human by orthology)
Evidence: text mining, prediction, high-throughput screens or automatic expansion of pathway diagrams; not curated as such by hand
Identifier: Q2MHN3
Protein name: Zinc finger homeobox protein 2

Text-mined or predicted regulation:
1. Transcription factors without a cited paper, each regulates transcription of Zfhx2: Cebpa, Ctcf, E2f1, Egr1, Ets1, Hnf4a, Tfap2c [PAZAR, DoRothEA confidence D]; Rara, Six5, Zbtb33 [ReMap, DoRothEA confidence D]; Znf263 [HOCOMOCO, JASPAR, PAZAR, DoRothEA confidence C]